L-alanine degradation via dehydrogenase pathway in Mycolicibacterium gilvum Spyr1

Class: Amino-acid degradation. Proteins placed by automatic annotation (unreviewed entries).

Sub-pathway: NH(3) and pyruvate from L-alanine
Step 1 of 1: alanine dehydrogenase (EC 1.4.1.1). Genes: Mspyr1_33610 (E6TFJ6)
  L-alanine + NAD(+) + H2O = pyruvate + NH4(+) + NADH + H(+) [RHEA:18405]
